Valine, leucine and isoleucine degradation - Paracoccus denitrificans
KEGG pathway pde00280
Organism: Paracoccus denitrificans (Prokaryotes > Bacteria > Alphaproteobacteria > Paracoccus)
The steps and any description are KEGG's general ones. This genome's genes are matched to them by orthology.
Class: Metabolism > Amino acid metabolism

[Leucine degradation, leucine => acetoacetate + acetyl-CoA (module M00036, complete in this genome)]
1) L-Leucine <=> 4-Methyl-2-oxopentanoate. L-Leucine + 2-Oxoglutarate <=> 4-Methyl-2-oxopentanoate + L-Glutamate (R01090, EC 2.6.1.42). Catalysed by branched-chain amino acid aminotransferase: Pden_2602, Pden_1464.
2) 4-Methyl-2-oxopentanoate + Enzyme N6-(lipoyl)lysine => [Dihydrolipoyllysine-residue (2-methylpropanoyl)transferase] S-(3-methylbutanoyl)dihydrolipoyllysine. 4-Methyl-2-oxopentanoate + Thiamin diphosphate <=> 3-Methyl-1-hydroxybutyl-ThPP + CO2 (R07601, EC 1.2.4.4). Catalysed by 2-oxoisovalerate dehydrogenase E1 component subunit alpha: Pden_4757; 2-oxoisovalerate dehydrogenase E1 component subunit beta: Pden_4758; 2-oxoisovalerate dehydrogenase E1 component: Pden_1604, Pden_3049. Then: 3-Methyl-1-hydroxybutyl-ThPP + Enzyme N6-(lipoyl)lysine <=> [Dihydrolipoyllysine-residue (2-methylpropanoyl)transferase] S-(3-methylbutanoyl)dihydrolipoyllysine + Thiamin diphosphate (R07602, EC 1.2.4.4). Catalysed by 2-oxoisovalerate dehydrogenase E1 component subunit alpha: Pden_4757; 2-oxoisovalerate dehydrogenase E1 component subunit beta: Pden_4758; 2-oxoisovalerate dehydrogenase E1 component: Pden_1604, Pden_3049.
3) [Dihydrolipoyllysine-residue (2-methylpropanoyl)transferase] S-(3-methylbutanoyl)dihydrolipoyllysine => 3-Methylbutanoyl-CoA + Enzyme N6-(dihydrolipoyl)lysine. 3-Methylbutanoyl-CoA + Enzyme N6-(dihydrolipoyl)lysine <=> CoA + [Dihydrolipoyllysine-residue (2-methylpropanoyl)transferase] S-(3-methylbutanoyl)dihydrolipoyllysine (R04097, EC 2.3.1.168). Catalysed by 2-oxoisovalerate dehydrogenase E2 component (dihydrolipoyl transacylase): Pden_4759.
4) Enzyme N6-(dihydrolipoyl)lysine => Enzyme N6-(lipoyl)lysine. Enzyme N6-(dihydrolipoyl)lysine + NAD+ <=> Enzyme N6-(lipoyl)lysine + NADH + H+ (R07618, EC 1.8.1.4). Catalysed by dihydrolipoyl dehydrogenase: Pden_0611, Pden_0551, Pden_4760.
5) From the product of step 3: 3-Methylbutanoyl-CoA => 3-Methylcrotonyl-CoA. 3-Methylbutanoyl-CoA + FAD <=> 3-Methylcrotonyl-CoA + FADH2 (R04095, EC 1.3.8.4, 1.3.8.7). Catalysed by acyl-CoA dehydrogenase: Pden_5091; isovaleryl-CoA dehydrogenase: Pden_3633.
6) 3-Methylcrotonyl-CoA => 3-Methylglutaconyl-CoA. ATP + 3-Methylcrotonyl-CoA + HCO3- <=> ADP + Orthophosphate + 3-Methylglutaconyl-CoA (R04138, EC 6.4.1.4). Catalysed by 3-methylcrotonyl-CoA carboxylase alpha subunit: Pden_3639; 3-methylcrotonyl-CoA carboxylase beta subunit: Pden_3637.
7) 3-Methylglutaconyl-CoA <=> (S)-3-Hydroxy-3-methylglutaryl-CoA. (S)-3-Hydroxy-3-methylglutaryl-CoA <=> 3-Methylglutaconyl-CoA + H2O (R02085, EC 4.2.1.18). Catalysed by methylglutaconyl-CoA hydratase: Pden_3642.
8) (S)-3-Hydroxy-3-methylglutaryl-CoA => Acetoacetate. (S)-3-Hydroxy-3-methylglutaryl-CoA <=> Acetyl-CoA + Acetoacetate (R01360, EC 4.1.3.4). Catalysed by hydroxymethylglutaryl-CoA lyase: Pden_3641, Pden_4878.

[Propanoyl-CoA metabolism, propanoyl-CoA => succinyl-CoA (module M00741, complete in this genome)]
1) Propanoyl-CoA => (S)-Methylmalonyl-CoA. ATP + Propanoyl-CoA + HCO3- <=> ADP + Orthophosphate + (S)-Methylmalonyl-CoA (R01859, EC 6.4.1.3). Catalysed by propionyl-CoA carboxylase alpha subunit: Pden_3684; propionyl-CoA carboxylase beta subunit: Pden_3688; acetyl-CoA/propionyl-CoA/long-chain acyl-CoA carboxylase, biotin carboxylase, biotin carboxyl carrier protein: Pden_0323.
2) (S)-Methylmalonyl-CoA <=> (R)-Methylmalonyl-CoA. (R)-Methylmalonyl-CoA <=> (S)-Methylmalonyl-CoA (R02765, EC 5.1.99.1). Catalysed by methylmalonyl-CoA/ethylmalonyl-CoA epimerase: Pden_2178.
3) (R)-Methylmalonyl-CoA <=> Succinyl-CoA (R00833, EC 5.4.99.2). Catalysed by methylmalonyl-CoA mutase: Pden_3681.

[Further reactions]
* L-Leucine <=> 4-Methyl-2-oxopentanoate. L-Leucine + H2O + NAD+ <=> 4-Methyl-2-oxopentanoate + Ammonia + NADH + H+ (R01088, EC 1.4.1.9). Catalysed by leucine dehydrogenase: Pden_4625.
* 3-Methyl-2-oxobutanoic acid + Thiamin diphosphate => 2-Methyl-1-hydroxypropyl-ThPP. 3-Methyl-2-oxobutanoic acid + Thiamin diphosphate <=> 2-Methyl-1-hydroxypropyl-ThPP + CO2 (R07599, EC 1.2.4.4). Catalysed by 2-oxoisovalerate dehydrogenase E1 component subunit alpha: Pden_4757; 2-oxoisovalerate dehydrogenase E1 component subunit beta: Pden_4758; 2-oxoisovalerate dehydrogenase E1 component: Pden_1604, Pden_3049.
* 2-Methyl-1-hydroxypropyl-ThPP + Enzyme N6-(lipoyl)lysine <=> [Dihydrolipoyllysine-residue (2-methylpropanoyl)transferase] S-(2-methylpropanoyl)dihydrolipoyllysine + Thiamin diphosphate (R07600, EC 1.2.4.4). Catalysed by 2-oxoisovalerate dehydrogenase E1 component subunit alpha: Pden_4757; 2-oxoisovalerate dehydrogenase E1 component subunit beta: Pden_4758; 2-oxoisovalerate dehydrogenase E1 component: Pden_1604, Pden_3049.
* (S)-3-Methyl-2-oxopentanoic acid + Thiamin diphosphate => 2-Methyl-1-hydroxybutyl-ThPP. (S)-3-Methyl-2-oxopentanoic acid + Thiamin diphosphate <=> 2-Methyl-1-hydroxybutyl-ThPP + CO2 (R07603, EC 1.2.4.4). Catalysed by 2-oxoisovalerate dehydrogenase E1 component subunit alpha: Pden_4757; 2-oxoisovalerate dehydrogenase E1 component subunit beta: Pden_4758; 2-oxoisovalerate dehydrogenase E1 component: Pden_1604, Pden_3049.
* Enzyme N6-(lipoyl)lysine + 2-Methyl-1-hydroxybutyl-ThPP => [Dihydrolipoyllysine-residue (2-methylpropanoyl)transferase] S-(2-methylbutanoyl)dihydrolipoyllysine + Thiamin diphosphate. 2-Methyl-1-hydroxybutyl-ThPP + Enzyme N6-(lipoyl)lysine <=> [Dihydrolipoyllysine-residue (2-methylpropanoyl)transferase] S-(2-methylbutanoyl)dihydrolipoyllysine + Thiamin diphosphate (R07604, EC 1.2.4.4). Catalysed by 2-oxoisovalerate dehydrogenase E1 component subunit alpha: Pden_4757; 2-oxoisovalerate dehydrogenase E1 component subunit beta: Pden_4758; 2-oxoisovalerate dehydrogenase E1 component: Pden_1604, Pden_3049.
* [Dihydrolipoyllysine-residue (2-methylpropanoyl)transferase] S-(2-methylbutanoyl)dihydrolipoyllysine => (S)-2-Methylbutanoyl-CoA + Enzyme N6-(dihydrolipoyl)lysine. (S)-2-Methylbutanoyl-CoA + Enzyme N6-(dihydrolipoyl)lysine <=> CoA + [Dihydrolipoyllysine-residue (2-methylpropanoyl)transferase] S-(2-methylbutanoyl)dihydrolipoyllysine (R03174, EC 2.3.1.168). Catalysed by 2-oxoisovalerate dehydrogenase E2 component (dihydrolipoyl transacylase): Pden_4759.
* (S)-2-Methylbutanoyl-CoA => 2-Methylbut-2-enoyl-CoA. (S)-2-Methylbutanoyl-CoA + Acceptor <=> 2-Methylbut-2-enoyl-CoA + Reduced acceptor (R03172, EC 1.3.8.1, 1.3.8.7). Catalysed by butyryl-CoA dehydrogenase: Pden_2906; acyl-CoA dehydrogenase: Pden_5091.
* 2-Methylbut-2-enoyl-CoA => (2S,3S)-3-Hydroxy-2-methylbutanoyl-CoA. (2S,3S)-3-Hydroxy-2-methylbutanoyl-CoA <=> 2-Methylbut-2-enoyl-CoA + H2O (R04204, EC 4.2.1.17). Catalysed by 3-hydroxyacyl-CoA dehydrogenase / enoyl-CoA hydratase / 3-hydroxybutyryl-CoA epimerase: Pden_2871.
* (2S,3S)-3-Hydroxy-2-methylbutanoyl-CoA <=> 2-Methylacetoacetyl-CoA. (2S,3S)-3-Hydroxy-2-methylbutanoyl-CoA + NAD+ <=> 2-Methylacetoacetyl-CoA + NADH + H+ (R04203, EC 1.1.1.35). Catalysed by 3-hydroxyacyl-CoA dehydrogenase / enoyl-CoA hydratase / 3-hydroxybutyryl-CoA epimerase: Pden_2871.
* 2-Methylacetoacetyl-CoA => Propanoyl-CoA + Acetyl-CoA. Propanoyl-CoA + Acetyl-CoA <=> CoA + 2-Methylacetoacetyl-CoA (R00927, EC 2.3.1.16). Catalysed by acetyl-CoA acyltransferase: Pden_3226.
* Acetyl-CoA <=> Acetoacetyl-CoA. 2 Acetyl-CoA <=> CoA + Acetoacetyl-CoA (R00238, EC 2.3.1.16, 2.3.1.9). Catalysed by acetyl-CoA C-acetyltransferase: Pden_2663, Pden_2870, Pden_2907, Pden_2026, Pden_4819; acetyl-CoA acyltransferase: Pden_3226.
* [Dihydrolipoyllysine-residue (2-methylpropanoyl)transferase] S-(2-methylpropanoyl)dihydrolipoyllysine => 2-Methylpropanoyl-CoA + Enzyme N6-(dihydrolipoyl)lysine. 2-Methylpropanoyl-CoA + Enzyme N6-(dihydrolipoyl)lysine <=> CoA + [Dihydrolipoyllysine-residue (2-methylpropanoyl)transferase] S-(2-methylpropanoyl)dihydrolipoyllysine (R02662, EC 2.3.1.168). Catalysed by 2-oxoisovalerate dehydrogenase E2 component (dihydrolipoyl transacylase): Pden_4759.
* 2-Methylpropanoyl-CoA => 2-Methylprop-2-enoyl-CoA. 2-Methylpropanoyl-CoA + Acceptor <=> 2-Methylprop-2-enoyl-CoA + Reduced acceptor (R02661, EC 1.3.8.1, 1.3.8.7). Catalysed by butyryl-CoA dehydrogenase: Pden_2906; acyl-CoA dehydrogenase: Pden_5091.
* 2-Methylprop-2-enoyl-CoA => (S)-3-Hydroxyisobutyryl-CoA. 2-Methylprop-2-enoyl-CoA + H2O <=> (S)-3-Hydroxyisobutyryl-CoA (R04224, EC 4.2.1.17). Catalysed by 3-hydroxyacyl-CoA dehydrogenase / enoyl-CoA hydratase / 3-hydroxybutyryl-CoA epimerase: Pden_2871.
* (S)-3-Hydroxyisobutyrate <=> (S)-Methylmalonate semialdehyde. (S)-3-Hydroxyisobutyrate + NAD+ <=> (S)-Methylmalonate semialdehyde + NADH + H+ (R05066, EC 1.1.1.31). Catalysed by 3-hydroxyisobutyrate dehydrogenase: Pden_3216, Pden_3256, Pden_4003, Pden_4482.
* (S)-Methylmalonate semialdehyde => Methylmalonate. (S)-Methylmalonate semialdehyde + NAD+ + H2O <=> Methylmalonate + NADH + H+ (R03869, EC 1.2.1.3). Catalysed by aldehyde dehydrogenase (NAD+): Pden_3898, Pden_2755, Pden_1254, Pden_4971, Pden_3260, Pden_3228, Pden_3211.
* Methylmalonate => (R)-Methylmalonyl-CoA. Methylmalonate + CoA + ATP <=> (R)-Methylmalonyl-CoA + AMP + Diphosphate (R03383, EC 6.2.1.-). Catalysed by malonyl-CoA/methylmalonyl-CoA synthetase: Pden_1719.
* 3-Methylcrotonyl-CoA <=> 3-Hydroxyisovaleryl-CoA. 3-Hydroxyisovaleryl-CoA <=> 3-Methylcrotonyl-CoA + H2O (R04137, EC 4.2.1.17). Catalysed by 3-hydroxyacyl-CoA dehydrogenase / enoyl-CoA hydratase / 3-hydroxybutyryl-CoA epimerase: Pden_2871.
* Acetoacetate <=> Acetoacetyl-CoA. Succinyl-CoA + Acetoacetate <=> Succinate + Acetoacetyl-CoA (R00410, EC 2.8.3.5). Catalysed by 3-oxoacid CoA-transferase subunit A: Pden_4683; 3-oxoacid CoA-transferase subunit B: Pden_4684.
* L-Valine <=> 3-Methyl-2-oxobutanoic acid. L-Valine + 2-Oxoglutarate <=> 3-Methyl-2-oxobutanoic acid + L-Glutamate (R01214, EC 2.6.1.42). Catalysed by branched-chain amino acid aminotransferase: Pden_2602, Pden_1464.
* L-Valine <=> 3-Methyl-2-oxobutanoic acid. L-Valine + H2O + NAD+ <=> 3-Methyl-2-oxobutanoic acid + Ammonia + NADH + H+ (R01434, EC 1.4.1.9). Catalysed by leucine dehydrogenase: Pden_4625.
* 2-Methyl-3-oxopropanoate => Propanoyl-CoA. 2-Methyl-3-oxopropanoate + CoA + NAD+ <=> Propanoyl-CoA + CO2 + NADH + H+ (R00922, EC 1.2.1.27). Catalysed by malonate-semialdehyde dehydrogenase (acetylating) / methylmalonate-semialdehyde dehydrogenase: Pden_4479.
* L-Isoleucine <=> (S)-3-Methyl-2-oxopentanoic acid. L-Isoleucine + 2-Oxoglutarate <=> (S)-3-Methyl-2-oxopentanoic acid + L-Glutamate (R02199, EC 2.6.1.42). Catalysed by branched-chain amino acid aminotransferase: Pden_2602, Pden_1464.

[Compounds on the reference map, across all species]
Acetyl-CoA; Thiamin diphosphate; Succinyl-CoA; Propanoyl-CoA; L-Leucine; 3-Methyl-2-oxobutanoic acid; Acetoacetate; L-Valine; 4-Methyl-2-oxopentanoate; Acetoacetyl-CoA; (S)-3-Hydroxy-3-methylglutaryl-CoA; L-Isoleucine; 2-Methylpropanoyl-CoA; (S)-3-Methyl-2-oxopentanoic acid; (S)-Methylmalonyl-CoA; (R)-Methylmalonyl-CoA; Methylmalonate; (3R)-beta-Leucine; 3-Methylbutanoyl-CoA; 3-Methylcrotonyl-CoA; 3-Methylglutaconyl-CoA; L-3-Aminoisobutanoate; 2-Methylacetoacetyl-CoA; 2-Methylbut-2-enoyl-CoA; 2-Methylprop-2-enoyl-CoA; beta-Ketoisocaproate; (2S,3S)-3-Hydroxy-2-methylbutanoyl-CoA; Branched chain fatty acid; 3-Hydroxyisovaleryl-CoA; (S)-3-Hydroxyisobutyryl-CoA; (S)-3-Hydroxyisobutyrate; (S)-Methylmalonate semialdehyde; Enzyme N6-(lipoyl)lysine

[Modules complete in this genome]
* Leucine degradation, leucine => acetoacetate + acetyl-CoA (M00036)
* Propanoyl-CoA metabolism, propanoyl-CoA => succinyl-CoA (M00741)
